Fatty acid metabolism in Ophrys sphegodes

Class: Lipid metabolism. Proteins placed by automatic annotation (unreviewed entries).

Member: acyl-[acyl-carrier-protein] 4-desaturase (EC 1.14.19.11). Genes: sad6 (H8ZQ14), sad4 (H8ZQ32), sad2 (H8ZQ78), sad1 (H9NA07), sad5 (J7K144), SAD5 (A0A0A7ER93)
  hexadecanoyl-[ACP] + 2 reduced [2Fe-2S]-[ferredoxin] + O2 + 2 H(+) = (4Z)-hexadecenoyl-[ACP] + 2 oxidized [2Fe-2S]-[ferredoxin] + 2 H2O [RHEA:38043]
